Pathway: Sulfur metabolism - Triplophysa dalaica
KEGG pathway tdw00920
Organism: Triplophysa dalaica (Eukaryotes > Animals > Fishes > Cypriniformes)
Derived from the reference map by orthology, which does not show that the pathway is active here.
Class: Metabolism > Energy metabolism

[Reactions]
* Sulfate <=> Adenylyl sulfate. ATP + Sulfate <=> Diphosphate + Adenylyl sulfate (R00529, EC 2.7.7.4). Catalysed by 3'-phosphoadenosine 5'-phosphosulfate synthase: papss2a (130436472), papss1 (130438466), papss2b (130439207).
* Adenylyl sulfate => 3'-Phosphoadenylyl sulfate. ATP + Adenylyl sulfate <=> ADP + 3'-Phosphoadenylyl sulfate (R00509, EC 2.7.1.25). Catalysed by 3'-phosphoadenosine 5'-phosphosulfate synthase: papss2a, papss1, papss2b.
* 3'-Phosphoadenylyl sulfate => Adenylyl sulfate. 3'-Phosphoadenylyl sulfate + H2O <=> Adenylyl sulfate + Orthophosphate (R00508, EC 3.1.3.7). Catalysed by 3'(2'), 5'-bisphosphate nucleotidase: bpnt1 (130434764); Golgi-resident PAP phosphatase: bpnt2 (130418363).
* Sulfite => Sulfate. Sulfite + Oxygen + H2O <=> Sulfate + Hydrogen peroxide (R00533, EC 1.8.3.1). Catalysed by sulfite oxidase: suox (130410771).
* Hydrogen sulfide => S-Sulfanylglutathione. Hydrogen sulfide + Glutathione + Quinone <=> S-Sulfanylglutathione + Hydroquinone (R11929, EC 1.8.5.8). Catalysed by eukaryotic sulfide quinone oxidoreductase: sqor (130414161).
* S-Sulfanylglutathione => Sulfite. S-Sulfanylglutathione + Oxygen + H2O <=> Glutathione + Sulfite (R08678, EC 1.13.11.18). Catalysed by sulfur dioxygenase: ethe1 (130433586).
* Methanethiol => Hydrogen sulfide. Methanethiol + Oxygen + H2O <=> Hydrogen sulfide + Formaldehyde + Hydrogen peroxide (R01851, EC 1.8.3.4). Catalysed by methanethiol oxidase: selenbp1 (130432949).
* Thiosulfate => Sulfite. Thiosulfate + Cyanide ion <=> Sulfite + Thiocyanate (R01931, EC 2.8.1.1). Catalysed by thiosulfate/3-mercaptopyruvate sulfurtransferase: mpst (130426275).
